One subsystem of AGORA2 Bifidobacterium longum ERR2221351, a genome-scale metabolic model of Bifidobacterium longum ERR2221351, version 2.01: 9 reactions and 17 genes.

1. Carbamoyl-Phosphate Synthase (Glutamine-Hydrolysing), EC 6.3.5.5
   2 ATP + L-glutamine + H2O + Bicarbonate -> 2 ADP + Carbamoyl phosphate + L-glutamate + 2 H+ + phosphate  (cytosol)
   Genes: ERR2221351.contigs.RAST.CDS.663 and ERR2221351.contigs.RAST.CDS.662

2. aspartate carbamoyltransferase, EC 2.1.3.2
   L-aspartate + Carbamoyl phosphate -> N-Carbamoyl-L-aspartate + H+ + phosphate  (cytosol)
   Genes: ERR2221351.contigs.RAST.CDS.1188 or ERR2221351.contigs.RAST.CDS.1187

3. Dihydroorotase, EC 3.5.2.3
   (S)-dihydroorotate + H2O <-> N-Carbamoyl-L-aspartate + H+  (cytosol)
   Genes: ERR2221351.contigs.RAST.CDS.1186

4. CTP Synthase (Glutamine), EC 6.3.4.2
   ATP + L-glutamine + H2O + UTP -> ADP + CTP + L-glutamate + 2 H+ + phosphate  (cytosol)
   Genes: ERR2221351.contigs.RAST.CDS.1388

5. dihydoorotic acid dehydrogenase (quinone8), EC 1.3.5.2
   (S)-dihydroorotate + Ubiquinone-8 -> Orotate + Ubiquinol-8  (cytosol)
   Genes: (ERR2221351.contigs.RAST.CDS.1183 and ERR2221351.contigs.RAST.CDS.1184) or (ERR2221351.contigs.RAST.CDS.1777 or ERR2221351.contigs.RAST.CDS.756)

6. Orotidine-5-phosphate pyrophosphate phosphoribosyltransferase, EC 2.4.2.10
   Orotate + 5-Phospho-alpha-D-ribose 1-diphosphate -> Orotidine 5-phosphate + Diphosphate  (cytosol)
   Genes: ERR2221351.contigs.RAST.CDS.1182

7. Orotidine-5-Phosphate Decarboxylase, EC 4.1.1.23
   H+ + Orotidine 5-phosphate -> CO2 + UMP  (cytosol)
   Genes: ERR2221351.contigs.RAST.CDS.1185 or ERR2221351.contigs.RAST.CDS.664

8. dihydroorotic acid (menaquinone-8), EC 1.3.5.2
   (S)-dihydroorotate + Menaquinone 8 -> Menaquinol 8 + Orotate  (cytosol)
   Genes: (ERR2221351.contigs.RAST.CDS.1183 and ERR2221351.contigs.RAST.CDS.1184) or (ERR2221351.contigs.RAST.CDS.1777 or ERR2221351.contigs.RAST.CDS.756)

9. yUMP synthetase, EC 4.2.1.70
   alpha-D-Ribose 5-phosphate + uracil <-> H2O + Pseudouridine 5-phosphate  (cytosol)
   Genes: (ERR2221351.contigs.RAST.CDS.1969 and ERR2221351.contigs.RAST.CDS.1959) or (unknown gene and ERR2221351.contigs.RAST.CDS.433 and unknown genes and ERR2221351.contigs.RAST.CDS.724 and unknown gene)

Subsystem: Pyrimidine synthesis